A KEGG organism pathway
Organism: Aerococcus urinae (Prokaryotes > Bacteria > Bacilli > Aerococcus)
The steps and any description are KEGG's general ones. This genome's genes are matched to them by orthology.
Only part of this genome's gene assignments is listed here.

[Reactions]
- Carbamoyl phosphate => Carbamate. ATP + Carbamate <=> ADP + Carbamoyl phosphate (R01395, EC 2.7.2.2). Catalysed by carbamate kinase: AWM73_01225.
- Ammonia => L-Glutamine. ATP + L-Glutamate + Ammonia <=> ADP + Orthophosphate + L-Glutamine (R00253, EC 6.3.1.2). Catalysed by glutamine synthetase: AWM73_01515.
- L-Glutamate <=> Ammonia. L-Glutamate + NADP+ + H2O <=> 2-Oxoglutarate + Ammonia + NADPH + H+ (R00248, EC 1.4.1.4). Catalysed by glutamate dehydrogenase (NADP+): AWM73_04585.

Name of this pathway: Nitrogen metabolism - Aerococcus urinae
KEGG pathway aun00910
Class: Metabolism > Energy metabolism
